One subsystem of Aliivibrio_finisterrensis_MAG_02_testmultiplegenomes (TheMEMOLab/SalmonMicrobialGenomeAtlas_SMGA), a genome-scale metabolic model of Aliivibrio finisterrensis: 5 reactions and 12 genes.

1. N-acetylglutamate synthase, EC 2.3.1.1
   Acetyl-CoA + L-glutamate -> N-acetyl-L-glutamate(2-) + Coenzyme A + proton  (cytosol)
   Genes: (Aliivibrio_finisterrensis_MAG_02__testmultiplegenomes.RAST.CDS.422 or Aliivibrio_finisterrensis_MAG_02__testmultiplegenomes.RAST.CDS.4955 or Aliivibrio_finisterrensis_MAG_02__testmultiplegenomes.RAST.CDS.1833) or (Aliivibrio_finisterrensis_MAG_02__testmultiplegenomes.RAST.CDS.3570 or Aliivibrio_finisterrensis_MAG_02__testmultiplegenomes.RAST.CDS.2983 or Aliivibrio_finisterrensis_MAG_02__testmultiplegenomes.RAST.CDS.1082 or Aliivibrio_finisterrensis_MAG_02__testmultiplegenomes.RAST.CDS.1339 or Aliivibrio_finisterrensis_MAG_02__testmultiplegenomes.RAST.CDS.1171 or Aliivibrio_finisterrensis_MAG_02__testmultiplegenomes.RAST.CDS.4803)

2. Acetylornithine deacetylase, reversible
   N(2)-acetyl-L-ornithine + Water <-> Acetate + Ornithine  (cytosol)
   Genes: Aliivibrio_finisterrensis_MAG_02__testmultiplegenomes.RAST.CDS.5296

3. ornithine carbamoyltransferase, EC 2.1.3.3
   Carbamoyl phosphate + Ornithine <-> L-citrulline + proton + hydrogenphosphate  (cytosol)
   Genes: Aliivibrio_finisterrensis_MAG_02__testmultiplegenomes.RAST.CDS.2422

4. N-acetyl-g-glutamyl-phosphate reductase, EC 1.2.1.38
   2-acetamido-5-oxopentanoate + Nicotinamide adenine dinucleotide phosphate + hydrogenphosphate <-> N-acetyl-L-gamma-glutamyl phosphate(3-) + proton + Nicotinamide adenine dinucleotide phosphate - reduced  (cytosol)
   Genes: Aliivibrio_finisterrensis_MAG_02__testmultiplegenomes.RAST.CDS.5297

5. L-Glutamate 5-Semialdehyde Dehydratase (Spontaneous)
   L-Glutamate 5-semialdehyde -> 1-Pyrroline-5-carboxylate + Water + proton  (cytosol)

Subsystem: Urea cycle